Enterobacterial common antigen biosynthesis in Pantoea wallisii

Class: Bacterial outer membrane biogenesis. Proteins placed by automatic annotation (unreviewed entries).

Member: dTDP-4-amino-4,6-dideoxygalactose transaminase (EC 2.6.1.59). Genes: wecE (HA48_15455, A0A1X1D6E0)
  dTDP-4-amino-4,6-dideoxy-alpha-D-galactose + 2-oxoglutarate = dTDP-4-dehydro-6-deoxy-alpha-D-glucose + L-glutamate [RHEA:10368]
Member: UDP-N-acetylglucosamine 2-epimerase (non-hydrolyzing) (EC 5.1.3.14). Genes: wecB (HA48_15430, A0A1X1D6C8)
  UDP-N-acetyl-alpha-D-glucosamine = UDP-N-acetyl-alpha-D-mannosamine [RHEA:17213]
Member: UDP-N-acetyl-D-mannosamine dehydrogenase (EC 1.1.1.336). Genes: wecC (HA48_15435, A0A1X1D6N9)
  UDP-N-acetyl-alpha-D-mannosamine + 2 NAD(+) + H2O = UDP-N-acetyl-alpha-D-mannosaminouronate + 2 NADH + 3 H(+) [RHEA:25780]
Member: UDP-N-acetylglucosamine--undecaprenyl-phosphate N-acetylglucosaminephosphotransferase (EC 2.7.8.33). Genes: wecA (HA48_15420, A0A1X1D6H5)
  di-trans,octa-cis-undecaprenyl phosphate + UDP-N-acetyl-alpha-D-glucosamine = N-acetyl-alpha-D-glucosaminyl-di-trans,octa-cis-undecaprenyl diphosphate + UMP [RHEA:28090]
Member: lipopolysaccharide N-acetylmannosaminouronosyltransferase (EC 2.4.1.180). Genes: wecG (HA48_15475, A0A1X1D6I7)
  UDP-N-acetyl-alpha-D-mannosaminouronate + N-acetyl-alpha-D-glucosaminyl-di-trans,octa-cis-undecaprenyl diphosphate = beta-D-ManNAcA-(1->4)-alpha-D-GlcNAc-di-trans,octa-cis-undecaprenyl diphosphate + UDP + H(+) [RHEA:28366]
Member: TDP-N-acetylfucosamine:lipid II N-acetylfucosaminyltransferase (EC 2.4.1.325). Genes: wecF (HA48_15465, A0A1X1D6D2)
  beta-D-ManNAcA-(1->4)-alpha-D-GlcNAc-di-trans,octa-cis-undecaprenyl diphosphate + dTDP-4-acetamido-4,6-dideoxy-alpha-D-galactose = alpha-D-FucNAc4-(1->4)-beta-D-ManNAcA-(1->4)-D-GlcNAc-undecaprenyl diphosphate + dTDP + H(+) [RHEA:28759]
Member: dTDP-4-amino-4,6-dideoxy-D-galactose acyltransferase (EC 2.3.1.210). Genes: wecD (HA48_15450, A0A1X1D6B9)
  dTDP-4-amino-4,6-dideoxy-alpha-D-galactose + acetyl-CoA = dTDP-4-acetamido-4,6-dideoxy-alpha-D-galactose + CoA + H(+) [RHEA:34443]
Other members. Genes: wzzE (HA48_15425, A0A1X1D6F3), wzxE (HA48_15460, A0A1X1D6G7), wzyE (HA48_15470, A0A1X1D6H7)
